5-phospho-alpha-D-ribose 1-diphosphate biosynthesis in Labilithrix luteola

Class: Metabolic intermediate biosynthesis. Proteins placed by automatic annotation (unreviewed entries).

Sub-pathway: 5-phospho-alpha-D-ribose 1-diphosphate from D-ribose 5-phosphate (route I)
Step 1 of 1: ribose-phosphate diphosphokinase (EC 2.7.6.1). Genes: prs (AKJ09_08366, A0A0K1Q7J8)
  D-ribose 5-phosphate + ATP = 5-phospho-alpha-D-ribose 1-diphosphate + AMP + H(+) [RHEA:15609]
